A KEGG organism pathway
Organism: Diabrotica virgifera virgifera (western corn rootworm) (Eukaryotes > Animals > Insects > Coleoptera)
Projected from a reference pathway through KEGG orthologs, so not all of it need apply to this organism.

## Reactions
* [Protein]-L-serine + UDP-N-acetyl-D-galactosamine => Tn antigen. UDP-N-acetyl-D-galactosamine + [Protein]-L-serine <=> UDP + Tn antigen (R05907, EC 2.4.1.41). Catalysed by polypeptide N-acetylgalactosaminyltransferase: 114329684, Pgant9 (114332128), Pgant5 (114332651), 114337941, 114340315, 114349443, 126880527, Pgant2 (126881231), 126883353.
* Tn antigen => Thomsen-Friedenreich antigen. UDP-D-galactose + Tn antigen <=> UDP + Thomsen-Friedenreich antigen (R05908, EC 2.4.1.122). Catalysed by glycoprotein-N-acetylgalactosamine 3-beta-galactosyltransferase: C1GalTA (114330845), 126879924, 126883024.

This pathway is Mucin type O-glycan biosynthesis - Diabrotica virgifera virgifera (western corn rootworm).
KEGG pathway dvv00512
Class: Metabolism > Glycan biosynthesis and metabolism

O-glycans are a class of glycans that modify serine or threonine residues of proteins. Biosynthesis of O-glycans starts from the transfer of N-acetylgalactosamine (GalNAc) to serine or threonine. The first GalNAc may be extended with sugars including galactose, N-acetylglucosamine, fucose, or sialic acid, but not mannose, glucose, or xylose. Depending on the sugars added, there are four common O-glycan core structures, cores 1 through 4, and an additional four, cores 5 though 8. Mucins are highly O-glycosylated glycoproteins ubiquitous in mucous secretions on cell surfaces and in body fluids. Mucin O-glycans can be branched, and many sugars or groups of sugars are antigenic. Important modifications of mucin O-glycans include O-acetylation of sialic acid and O-sulfation of galactose and N-acetylglucosamine.
